Thiamine metabolism - Gimesia panareensis
KEGG pathway gpn00730
Organism: Gimesia panareensis (Prokaryotes > Bacteria > Planctomycetota > Gimesia)
The steps and any description are KEGG's general ones. This genome's genes are matched to them by orthology.
Class: Metabolism > Metabolism of cofactors and vitamins

Thiamine biosynthesis, prokaryotes, AIR (+ DXP/glycine) => TMP/TPP (module M00895, partly present):
1) Sulfur-carrier protein => Adenylyl-[sulfur-carrier protein]. Reaction R07459. No gene is listed for this step.
2) Adenylyl-[sulfur-carrier protein] => Thiocarboxy-[sulfur-carrier protein]. Reaction R07461. No gene is listed for this step.
3) New starting compound: Glycine => Iminoglycine. Glycine + Oxygen <=> Iminoglycine + Hydrogen peroxide (R07463, EC 1.4.3.19). Catalysed by glycine oxidase: hcnC (Pan110_21050), Pan110_38850.
4) 1-Deoxy-D-xylulose 5-phosphate + Iminoglycine + Thiocarboxy-[sulfur-carrier protein] => 2-[(2R,5Z)-2-Carboxy-4-methylthiazol-5(2H)-ylidene]ethyl phosphate. 1-Deoxy-D-xylulose 5-phosphate + Iminoglycine + Thiocarboxy-[sulfur-carrier protein] <=> 2-[(2R,5Z)-2-Carboxy-4-methylthiazol-5(2H)-ylidene]ethyl phosphate + Sulfur-carrier protein + 2 H2O (R10247, EC 2.8.1.10). Catalysed by thiazole synthase: thiG (Pan110_01340).
5) 2-[(2R,5Z)-2-Carboxy-4-methylthiazol-5(2H)-ylidene]ethyl phosphate => 2-(2-Carboxy-4-methylthiazol-5-yl)ethyl phosphate. Reaction R09977. No gene is listed for this step.
6) New starting compound: Aminoimidazole ribotide => 4-Amino-2-methyl-5-(phosphooxymethyl)pyrimidine. Aminoimidazole ribotide + S-Adenosyl-L-methionine <=> 4-Amino-2-methyl-5-(phosphooxymethyl)pyrimidine + 5'-Deoxyadenosine + L-Methionine + Formate + CO (R03472, EC 4.1.99.17). Catalysed by phosphomethylpyrimidine synthase: thiC (Pan110_03330).
7) 4-Amino-2-methyl-5-(phosphooxymethyl)pyrimidine => 4-Amino-5-hydroxymethyl-2-methylpyrimidine diphosphate. ATP + 4-Amino-2-methyl-5-(phosphooxymethyl)pyrimidine <=> ADP + 4-Amino-5-hydroxymethyl-2-methylpyrimidine diphosphate (R04509, EC 2.7.4.7). Catalysed by hydroxymethylpyrimidine/phosphomethylpyrimidine kinase: thiD (Pan110_47100).
8) 4-Amino-5-hydroxymethyl-2-methylpyrimidine diphosphate + 2-(2-Carboxy-4-methylthiazol-5-yl)ethyl phosphate => Thiamin monophosphate. 4-Amino-5-hydroxymethyl-2-methylpyrimidine diphosphate + 2-(2-Carboxy-4-methylthiazol-5-yl)ethyl phosphate <=> Thiamin monophosphate + Diphosphate + CO2 (R10712, EC 2.5.1.3). Catalysed by thiamine-phosphate pyrophosphorylase: thiE (Pan110_59730).
9) Thiamin monophosphate => Thiamin diphosphate. ATP + Thiamin monophosphate <=> ADP + Thiamin diphosphate (R00617, EC 2.7.4.16). Catalysed by thiamine-monophosphate kinase: thiL (Pan110_26120).

Thiamine salvage pathway, HMP/HET => TMP (module M00899, partly present):
1) 5-(2-Hydroxyethyl)-4-methylthiazole => 4-Methyl-5-(2-phosphooxyethyl)thiazole. Reaction R04448. No gene is listed for this step.
2) New starting compound: 4-Amino-5-hydroxymethyl-2-methylpyrimidine => 4-Amino-2-methyl-5-(phosphooxymethyl)pyrimidine. ATP + 4-Amino-5-hydroxymethyl-2-methylpyrimidine <=> ADP + 4-Amino-2-methyl-5-(phosphooxymethyl)pyrimidine (R03471, EC 2.7.1.49). Catalysed by hydroxymethylpyrimidine/phosphomethylpyrimidine kinase: thiD.
3) 4-Amino-2-methyl-5-(phosphooxymethyl)pyrimidine => 4-Amino-5-hydroxymethyl-2-methylpyrimidine diphosphate. Reaction R04509 (thiD), as in step 7 of module M00895.
4) 4-Amino-5-hydroxymethyl-2-methylpyrimidine diphosphate + 4-Methyl-5-(2-phosphooxyethyl)thiazole => Thiamin monophosphate. 4-Amino-5-hydroxymethyl-2-methylpyrimidine diphosphate + 4-Methyl-5-(2-phosphooxyethyl)thiazole <=> Diphosphate + Thiamin monophosphate (R03223, EC 2.5.1.3). Catalysed by thiamine-phosphate pyrophosphorylase: thiE.

Further reactions:
Thiamin monophosphate => Thiamine. Thiamin monophosphate + H2O <=> Thiamine + Orthophosphate (R02135, EC 3.1.3.1, 3.1.3.100). Catalysed by alkaline phosphatase: phoA (Pan110_05930); ribosome biogenesis GTPase / thiamine phosphate phosphatase: rsgA (Pan110_59880).
Thiamin diphosphate => Thiamin monophosphate. Thiamin diphosphate + H2O <=> Thiamin monophosphate + Orthophosphate (R00615, EC 3.6.1.-). Catalysed by ribosome biogenesis GTPase / thiamine phosphate phosphatase: rsgA.
Thiamin diphosphate => Thiamin triphosphate. Thiamin diphosphate + ADP <=> Thiamin triphosphate + AMP (R11319, EC 2.7.4.3). Catalysed by adenylate kinase: adk (Pan110_47660).
Thiamine => 4-Amino-5-hydroxymethyl-2-methylpyrimidine + 5-(2-Hydroxyethyl)-4-methylthiazole. Thiamine + H2O <=> 4-Amino-5-hydroxymethyl-2-methylpyrimidine + 5-(2-Hydroxyethyl)-4-methylthiazole + H+ (R02133, EC 3.5.99.2). Catalysed by thiaminase (transcriptional activator TenA): tenA (Pan110_47090).
4-Amino-5-aminomethyl-2-methylpyrimidine => 4-Amino-5-hydroxymethyl-2-methylpyrimidine. 4-Amino-5-aminomethyl-2-methylpyrimidine + H2O <=> 4-Amino-5-hydroxymethyl-2-methylpyrimidine + Ammonia (R09993, EC 3.5.99.2). Catalysed by thiaminase (transcriptional activator TenA): tenA.
D-Glyceraldehyde 3-phosphate + Pyruvate => 1-Deoxy-D-xylulose 5-phosphate. Pyruvate + D-Glyceraldehyde 3-phosphate <=> 1-Deoxy-D-xylulose 5-phosphate + CO2 (R05636, EC 2.2.1.7). Catalysed by 1-deoxy-D-xylulose-5-phosphate synthase: dxs_1 (Pan110_12690).
[Enzyme]-cysteine + L-Cysteine => [Enzyme]-S-sulfanylcysteine. [Enzyme]-cysteine + L-Cysteine <=> [Enzyme]-S-sulfanylcysteine + L-Alanine (R07460, EC 2.8.1.7). Catalysed by cysteine desulfurase: nifS (Pan110_03250).
